Pyruvate metabolism in unclassified Lachnospiraceae (metagenomic species pangenome msp_1405)
Subsystem of Gut microbiome atlas model msp_1405, a genome-scale metabolic model of unclassified Lachnospiraceae (metagenomic species pangenome msp_1405). It holds 7 reactions.
The model file names no subsystems; reactions are grouped by the subsystem or pathway that their identifiers have in BiGG, VMH, KEGG or MetaCyc, so a group may be only a fragment of its pathway.

1. ATP:pyruvate,orthophosphate phosphotransferase (rxn00151), EC 2.7.9.1
   PPi + AMP + Phosphoenolpyruvate => ATP + Phosphate + Pyruvate + H+  (cytosol)

2. Acetyl-CoA:formate C-acetyltransferase (rxn00157), EC 2.3.1.54
   CoA + Pyruvate => Acetyl-CoA + Formate  (cytosol)

3. (S)-Malate:NADP+ oxidoreductase(oxaloacetate-decarboxylating) (rxn00159), EC 1.1.1.38, 1.1.1.39, 1.1.1.40, 4.1.1.3
   NAD + L-Malate <=> NADH + CO2 + Pyruvate  (cytosol)

4. (S)-Malate:NADP+ oxidoreductase(oxaloacetate-decarboxylating) (rxn00161), EC 1.1.1.38, 1.1.1.39, 1.1.1.40, 4.1.1.3
   NADP + L-Malate <=> NADPH + CO2 + Pyruvate  (cytosol)

5. Oxaloacetate carboxy-lyase (rxn00162), EC 4.1.1.3
   Oxaloacetate + H+ => CO2 + Pyruvate  (cytosol)

6. NTP:pyruvate O2-phosphotransferase (rxn01667), EC 2.7.1.40
   Phosphoenolpyruvate + NDP => Pyruvate + NTP  (cytosol)

7. (R)-Lactaldehyde:NAD+ oxidoreductase (rxn01831), EC 1.1.1.78, 1.1.1.79, 1.1.1.21
   NADH + H+ + 2-Oxopropanal => NAD + D-Lactaldehyde  (cytosol)